One subsystem of Gut microbiome atlas model msp_1277, a genome-scale metabolic model of unclassified Acidaminococcus (metagenomic species pangenome msp_1277): 10 reactions.
The model file names no subsystems; reactions are grouped by the subsystem or pathway that their identifiers have in BiGG, VMH, KEGG or MetaCyc, so a group may be only a fragment of its pathway.

1. L-Alanine:tRNA(Ala) ligase (AMP-forming), EC 6.1.1.7
   ATP + L-Alanine + H+ + tRNA(Ala) => PPi + AMP + L-Alanyl-tRNA  (cytosol)

2. L-Arginine:tRNA(Arg) ligase (AMP-forming), EC 6.1.1.19
   ATP + L-Arginine + H+ + tRNA(Arg) => PPi + AMP + L-Arginyl-tRNA  (cytosol)

3. L-Cysteine:tRNA(Cys) ligase (AMP-forming), EC 6.1.1.16
   ATP + H+ + L-Cysteine + tRNA(Cys) => PPi + AMP + L-Cysteinyl-tRNA(Cys)  (cytosol)

4. Glycine:tRNA(Gly) ligase (AMP-forming), EC 6.1.1.14
   ATP + Glycine + H+ + tRNA(Gly) => PPi + AMP + Glycyl-tRNA(Gly)  (cytosol)

5. L-Histidine:tRNA(His) ligase (AMP-forming), EC 6.1.1.21
   ATP + H+ + L-Histidine + tRNA(His) => PPi + AMP + L-Histidyl-tRNA(His)  (cytosol)

6. L-Isoleucine:tRNA(Ile) ligase (AMP-forming), EC 6.1.1.5
   ATP + H+ + L-Isoleucine + tRNA(Ile) => PPi + AMP + L-Isoleucyl-tRNA(Ile)  (cytosol)

7. L-Leucine:tRNA(Leu) ligase (AMP-forming), EC 6.1.1.4
   ATP + H+ + L-Leucine + tRNA(Leu) => PPi + AMP + L-Leucyl-tRNA  (cytosol)

8. L-Serine:tRNA(Ser) ligase (AMP-forming), EC 6.1.1.11
   ATP + L-Serine + tRNA(Ser) => PPi + AMP + L-Seryl-tRNA(Ser)  (cytosol)

9. L-Valine:tRNAVal ligase (AMP-forming), EC 6.1.1.9
   ATP + H+ + L-Valine + tRNA(Val) => PPi + AMP + L-Valyl-tRNA(Val)  (cytosol)

10. L-Aspartate:tRNA(Asp) ligase (AMP-forming), EC 6.1.1.12, 6.1.1.23
   ATP + L-Aspartate + H+ + tRNA(Asp) => PPi + AMP + L-Aspartyl-tRNA(Asp)  (cytosol)

Subsystem: Aminoacyl-tRNA biosynthesis